Tetrahydrofolate biosynthesis in Tessaracoccus defluvii

Class: Cofactor biosynthesis. Proteins placed by automatic annotation (unreviewed entries).

Sub-pathway: 2-amino-4-hydroxy-6-hydroxymethyl-7,8-dihydropteridine diphosphate from 7,8-dihydroneopterin triphosphate
Step 3 of 4: dihydroneopterin aldolase (EC 4.1.2.25). Genes: folB (H9L22_17985, A0A7H0H5Y1)
  7,8-dihydroneopterin = 6-hydroxymethyl-7,8-dihydropterin + glycolaldehyde [RHEA:10540]

Sub-pathway: 5,6,7,8-tetrahydrofolate from 7,8-dihydrofolate
Step 1 of 1: dihydrofolate reductase (EC 1.5.1.3). Genes: H9L22_08415 (A0A7H0H9N3)
  (6S)-5,6,7,8-tetrahydrofolate + NADP(+) = 7,8-dihydrofolate + NADPH + H(+) [RHEA:15009]
